Arginine biosynthesis - Shewanella frigidimarina
KEGG pathway sfr00220
Organism: Shewanella frigidimarina (Prokaryotes > Bacteria > other Gammaproteobacteria > Shewanella)
Projected from a reference pathway through KEGG orthologs, so not all of it need apply to this organism.
Class: Metabolism > Amino acid metabolism

## Ornithine biosynthesis, glutamate => ornithine (module M00028, complete in this genome)
Step 1: L-Glutamate => N-Acetyl-L-glutamate. Acetyl-CoA + L-Glutamate <=> CoA + N-Acetyl-L-glutamate (R00259, EC 2.3.1.1). Catalysed by amino-acid N-acetyltransferase: Sfri_3825.
Step 2: N-Acetyl-L-glutamate => N-Acetyl-L-glutamate 5-phosphate. ATP + N-Acetyl-L-glutamate <=> ADP + N-Acetyl-L-glutamate 5-phosphate (R02649, EC 2.7.2.8). Catalysed by acetylglutamate kinase: Sfri_0192.
Step 3: N-Acetyl-L-glutamate 5-phosphate => N-Acetyl-L-glutamate 5-semialdehyde. N-Acetyl-L-glutamate 5-semialdehyde + Orthophosphate + NADP+ <=> N-Acetyl-L-glutamate 5-phosphate + NADPH + H+ (R03443, EC 1.2.1.38). Catalysed by N-acetyl-gamma-glutamyl-phosphate reductase: Sfri_0191.
Step 4: N-Acetyl-L-glutamate 5-semialdehyde => N-Acetylornithine. N-Acetylornithine + 2-Oxoglutarate <=> N-Acetyl-L-glutamate 5-semialdehyde + L-Glutamate (R02283, EC 2.6.1.11). Catalysed by acetylornithine/N-succinyldiaminopimelate aminotransferase: Sfri_3299.
Step 5: N-Acetylornithine => L-Ornithine. N-Acetylornithine + H2O <=> Acetate + L-Ornithine (R00669, EC 3.5.1.16). Catalysed by acetylornithine deacetylase: Sfri_0190.

## Arginine biosynthesis, ornithine => arginine (module M00844, complete in this genome)
Step 1: Carbamoyl phosphate + L-Ornithine => L-Citrulline. Carbamoyl phosphate + L-Ornithine <=> Orthophosphate + L-Citrulline (R01398, EC 2.1.3.3). Catalysed by ornithine carbamoyltransferase: Sfri_0193.
Step 2: L-Citrulline + L-Aspartate => N-(L-Arginino)succinate. ATP + L-Citrulline + L-Aspartate <=> AMP + Diphosphate + N-(L-Arginino)succinate (R01954, EC 6.3.4.5). Catalysed by argininosuccinate synthase: Sfri_0194.
Step 3: N-(L-Arginino)succinate => L-Arginine + Fumarate. N-(L-Arginino)succinate <=> Fumarate + L-Arginine (R01086, EC 4.3.2.1). Catalysed by argininosuccinate lyase: Sfri_0195.

## Ornithine-ammonia cycle (module M00978, partly present)
Step 1: Ammonia => L-Glutamine. ATP + L-Glutamate + Ammonia <=> ADP + Orthophosphate + L-Glutamine (R00253, EC 6.3.1.2). Catalysed by glutamine synthetase: Sfri_0325, Sfri_3011.
Step 2: L-Glutamine => Carbamoyl phosphate. 2 ATP + L-Glutamine + HCO3- + H2O <=> 2 ADP + Orthophosphate + L-Glutamate + Carbamoyl phosphate (R00575, EC 6.3.5.5). Catalysed by carbamoyl-phosphate synthase large subunit: Sfri_0976; carbamoyl-phosphate synthase small subunit: Sfri_0975.
Step 3: Carbamoyl phosphate => L-Citrulline. Reaction R01398 (Sfri_0193), as in step 1 of module M00844.
Step 4: L-Citrulline => N-(L-Arginino)succinate. Reaction R01954 (Sfri_0194), as in step 2 of module M00844.
Step 5: N-(L-Arginino)succinate => L-Arginine. Reaction R01086 (Sfri_0195), as in step 3 of module M00844.
Step 6: L-Arginine => CO2 + Ammonia. Reaction R13308. No gene is listed for this step.

## Further reactions
N-Acetyl-L-citrulline => L-Citrulline. N-Acetyl-L-citrulline + H2O <=> Acetate + L-Citrulline (R09107, EC 3.5.1.16). Catalysed by acetylornithine deacetylase: Sfri_0190.
L-Glutamate <=> Ammonia. L-Glutamate + NAD+ + H2O <=> 2-Oxoglutarate + Ammonia + NADH + H+ (R00243, EC 1.4.1.2). Catalysed by glutamate dehydrogenase: Sfri_2221.
L-Glutamine => Ammonia. L-Glutamine + H2O <=> L-Glutamate + Ammonia (R00256, EC 3.5.1.2, 6.3.5.5). Catalysed by glutaminase: Sfri_2870; carbamoyl-phosphate synthase large subunit: Sfri_0976; carbamoyl-phosphate synthase small subunit: Sfri_0975.
2-Oxoglutarate => L-Glutamate. L-Alanine + 2-Oxoglutarate <=> Pyruvate + L-Glutamate (R00258, EC 2.6.1.2). Catalysed by alanine-synthesizing transaminase: Sfri_1907.
2-Oxoglutarate => L-Glutamate. L-Aspartate + 2-Oxoglutarate <=> Oxaloacetate + L-Glutamate (R00355, EC 2.6.1.1). Catalysed by aspartate aminotransferase: Sfri_2126.

## Modules complete in this genome
Ornithine biosynthesis, glutamate => ornithine (M00028)
Arginine biosynthesis, ornithine => arginine (M00844)
